Clusters of the STRING functional association network
Organism: Peribacillus simplex

Transcriptional regulatory protein, C terminal, and His Kinase A (phosphoacceptor) domain: AMM91984.1, AMM91985.1, AMM92008.1, AMM92554.1, AMM93211.1, AMM93212.1, ykoH, AMM94536.1, AMM94773.1, AMM94774.1, AMM95018.1, ykoG, AMM95260.1, AMM95261.1
HAMP (Histidine kinases, Adenylyl cyclases, Methyl binding proteins, Phosphatases) domain, and Transcriptional regulatory protein, C terminal: AMM93212.1, ykoH, AMM94536.1, AMM94773.1, AMM95018.1, ykoG
Mixed, incl. Activator, and CheY-like superfamily: AMM92258.1, AMM92267.1, spo0A, spo0B, AMM95186.1
YtkA-like, and Two-component regulatory system: AMM93462.1, AMM93463.1, AMM93464.1, AMM93465.1, AMM93466.1
Sigma factor PP2C-like phosphatases, and Four helix bundle sensory module for signal transduction: cueR, yhdP_3, AMM91398.1, AMM91400.1, AMM91412.1
Mixed, incl. FtsX-like permease family, and Two-component regulatory system: AMM91549.1, AMM91550.1, AMM91551.1, AMM91552.1, AMM91553.1, AMM91554.1
Mixed, incl. Two-component regulatory system, and SNARE associated Golgi protein: AMM91948.1, AMM91949.1, AMM95389.1, AMM91950.1, AMM95390.1, AMM91951.1
Mixed, incl. Trypsin-like peptidase domain, and CheY-like superfamily: htrA, sipM_1, AMM92490.1, AMM95285.1, AMM95286.1, AMM95287.1, walH, AMM95289.1, walR, AMM95291.1
Mixed, incl. CheY-like superfamily, and tRNA 3-trailer cleavage: AMM95286.1, AMM95287.1, walH, AMM95289.1, walR
Mixed, incl. Histidine kinase, and Helix_turn_helix, Lux Regulon: AMM91520.1, glnL, AMM95380.1, AMM92811.1, AMM92812.1, AMM95471.1, AMM92813.1, AMM93309.1, gerE, liaR, liaS, AMM94383.1, liaH, AMM94504.1, AMM94505.1, AMM94506.1, desR_2, AMM94611.1, AMM95669.1, desR_1, desK, desA, degU, degS
Mixed, incl. Histidine kinase, and Helix_turn_helix, Lux Regulon: AMM91520.1, AMM92811.1, AMM92812.1, AMM95471.1, AMM92813.1, AMM93309.1, gerE, liaR, liaS, AMM94383.1, liaH, desR_2, AMM94611.1, AMM95669.1, desR_1, desK, desA, degU, degS
Histidine kinase, and Helix_turn_helix, Lux Regulon: AMM91520.1, AMM92811.1, AMM92812.1, AMM95471.1, AMM92813.1, AMM93309.1, gerE, liaR, liaS, AMM94383.1, liaH, AMM95669.1, degU, degS
Histidine kinase, and GAF domain: AMM92811.1, AMM92812.1, AMM95471.1, AMM92813.1, AMM93309.1
Mixed, incl. Histidine kinase, and Helix_turn_helix, Lux Regulon: AMM91520.1, liaR, liaS, AMM94383.1, liaH
Oxidoreductase activity, acting on paired donors, with oxidation of a pair of donors resulting in the reduction of molecular oxygen to two molecules of water, and Histidine kinase: desR_2, AMM94611.1, desR_1, desK, desA
YcbB domain, and Dicarboxylic acid transport: glnL, AMM95380.1, AMM94504.1, AMM94505.1, AMM94506.1
Flagellar assembly, and Bacterial chemotaxis: AMM91399.1, motA, motB, cheV, flhB_1, flgB, flgC, fliE, fliF, AMM92458.1, AMM92459.1, fliI, fliJ, AMM92462.1, AMM92463.1, AMM92464.1, fliM, fliY, cheY, fliZ, fliP, fliQ, fliR_2, flhB_2, flhA, flhF, AMM92476.1, cheB, AMM92477.1, AMM92478.1, AMM92479.1, cheD, sigD, cheR, AMM95610.1, AMM95087.1, fliS, fliD, AMM95090.1, AMM95091.1, csrA, fliW, AMM95093.1, flgL, flgK, flgN, flgM, AMM95098.1, AMM95138.1, flhO
Flagellar assembly, and Bacterial chemotaxis: AMM91399.1, motA, motB, cheV, flhB_1, flgB, flgC, fliE, fliF, AMM92458.1, AMM92459.1, fliI, fliJ, AMM92462.1, AMM92463.1, AMM92464.1, fliM, fliY, cheY, fliZ, fliP, fliQ, fliR_2, flhB_2, flhA, flhF, AMM92476.1, cheB, AMM92477.1, AMM92478.1, AMM92479.1, cheD, sigD, cheR, AMM95610.1, AMM95087.1, fliS, fliD, AMM95090.1, AMM95091.1, flgL, flgK, AMM95138.1, flhO
Flagellar assembly, and Bacterial chemotaxis: AMM91399.1, motA, motB, cheV, flgB, flgC, fliE, fliF, AMM92458.1, AMM92459.1, fliI, fliJ, AMM92462.1, AMM92463.1, AMM92464.1, fliM, fliY, cheY, fliZ, fliP, fliQ, fliR_2, flhB_2, flhA, flhF, AMM92476.1, cheB, AMM92477.1, AMM92478.1, AMM92479.1, cheD, sigD, cheR, AMM95610.1, AMM95091.1, flgL, flgK, AMM95138.1, flhO
Flagellar assembly: motA, motB, flgB, flgC, fliE, fliF, AMM92458.1, AMM92463.1, AMM92464.1, fliM, fliY, fliZ, fliP, fliQ, fliR_2, flhB_2, flhA, flhF, AMM92476.1, sigD, AMM95091.1, flgL, flgK, AMM95138.1, flhO
Bacterial flagellum, and Bacterial flagellin C-terminal helical region: motA, motB, flgB, flgC, fliE, fliF, AMM92458.1, AMM92463.1, AMM92464.1, fliM, fliY, AMM95091.1, flgL, flgK, AMM95138.1, flhO
Bacterial flagellum: flgB, flgC, fliE, fliF, AMM92458.1, AMM92463.1, AMM92464.1, fliM, fliY, AMM95138.1, flhO
Bacterial flagellum: flgB, fliE, fliF, AMM92463.1, AMM92464.1
Bacterial flagellum protein export, and Cell projection assembly: fliP, fliQ, fliR_2, flhB_2, flhA
Bacterial chemotaxis: AMM91399.1, cheV, cheY, cheB, AMM92477.1, AMM92478.1, AMM92479.1, cheD, cheR, AMM95610.1
Two component signalling adaptor domain, and Transducer: cheV, cheB, AMM92477.1, AMM92478.1, AMM95610.1
Response to oxidative stress, and Thioredoxin: AMM91878.1, AMM91928.1, AMM92291.1, msrB, msrA_2, trxB_3, ahpC, sodA, trxA, tpx_2, AMM94231.1, AMM95633.1, AMM94835.1, AMM94959.1, msrA_1, trxB_1, katX, msrB-2, AMM95280.1
Reactive oxygen species metabolic process, and Thioredoxin domain: AMM91928.1, trxB_3, ahpC, sodA, trxA, tpx_2, AMM94835.1, AMM94959.1, trxB_1, katX, AMM95280.1
Mixed, incl. mRNA 5-UTR binding, and Sigma factor antagonist activity: csrA, fliW, AMM95093.1, flgN, flgM, AMM95098.1
Mixed, incl. Transmembrane signaling receptor activity, and Bacterial regulatory protein, Fis family: AMM91545.1, cckA, AMM91602.1, mcpA, AMM92288.1, AMM93075.1, atoC, AMM93159.1, AMM93391.1, AMM94316.1
Mixed, incl. Domain present in phytochromes and cGMP-specific phosphodiesterases., and Bacterial regulatory protein, Fis family: AMM91545.1, cckA, AMM92288.1, AMM93075.1, AMM93391.1
Reactive oxygen species metabolic process, and Ferric iron binding: trxB_3, ahpC, sodA, AMM94835.1, katX, AMM95280.1
Mixed, incl. Anti-sigma factor antagonist activity, and Heat induced stress protein YflT domain: rsbR, AMM91420.1, rsbT, rsbU, rsbV, rsbW, sigB, AMM91426.1, yfkM, AMM91927.1, corA, AMM93611.1, AMM94138.1, AMM95648.1, AMM94735.1, cls2, AMM95214.1
Anti-sigma factor antagonist activity, and Protein serine/threonine phosphatase activity: rsbR, AMM91420.1, rsbT, rsbU, rsbV, rsbW, sigB, AMM91426.1, AMM95648.1, AMM94735.1
Protein serine/threonine phosphatase activity, and STAS domain: rsbR, AMM91420.1, rsbT, rsbU, AMM91426.1
Mixed, incl. Heat induced stress protein YflT domain, and CorA-like Mg2+ transporter protein: yfkM, AMM91927.1, corA, AMM93611.1, AMM94138.1, cls2, AMM95214.1
Mixed, incl. Bacterial regulatory protein, Fis family, and Prokaryotic dksA/traR C4-type zinc finger: AMM91481.1, AMM91881.1, sig54_2, acoR_1, AMM95525.1, AMM93468.1, AMM93694.1, ypbH, AMM93712.1, rocR, AMM95625.1, AMM94430.1, AMM94436.1, AMM94848.1, AMM94886.1, AMM94888.1, AMM94930.1, cggR, sigL
Bacterial regulatory protein, Fis family, and PAS domain: AMM91481.1, AMM91881.1, sig54_2, acoR_1, AMM95525.1, AMM93694.1, rocR, AMM94436.1, cggR, sigL
Mixed, incl. GAF domain, and Domain present in phytochromes and cGMP-specific phosphodiesterases.: AMM91481.1, acoR_1, AMM95525.1, AMM93694.1, sigL
Prokaryotic dksA/traR C4-type zinc finger, and Cobalamin synthesis protein cobW C-terminal domain: AMM93468.1, AMM94848.1, AMM94886.1, AMM94888.1, AMM94930.1
